AGORA2 Aeromonas veronii TH0426: Purine catabolism
Organism: Aeromonas veronii TH0426
12 reactions and 19 genes.

reaction | equation | compartment | EC | gene rule | PMID
5aizc decarboxylase | 5-amino-1-(5-phospho-D-ribosyl)imidazole-4-carboxylate + H+ → 5-amino-1-(5-phospho-D-ribosyl)imidazole + CO2 | cytosol | 4.1.1.21 | ((Aeromonas_veronii_TH0426__.RAST.CDS.4581 or Aeromonas_veronii_TH0426__.RAST.CDS.24) and Aeromonas_veronii_TH0426__.RAST.CDS.25) or Aeromonas_veronii_TH0426__.RAST.CDS.25 or (Aeromonas_veronii_TH0426__.RAST.CDS.24 or Aeromonas_veronii_TH0426__.RAST.CDS.4581) | -
Adenosine Deaminase | Adenosine + H2O + H+ → Inosine + Ammonium | cytosol | 3.5.4.4 | Aeromonas_veronii_TH0426__.RAST.CDS.4596 or Aeromonas_veronii_TH0426__.RAST.CDS.2996 | -
Purine-Nucleoside Phosphorylase (Inosine) | Inosine + phosphate ⇌ Hypoxanthine + alpha-D-Ribose 1-phosphate | cytosol | 2.4.2.1, 2.4.2.15 | Aeromonas_veronii_TH0426__.RAST.CDS.4137 or Aeromonas_veronii_TH0426__.RAST.CDS.3453 | -
Purine-Nucleoside Phosphorylase (Deoxyinosine) | Deoxyinosine + phosphate ⇌ 2-Deoxy-D-ribose 1-phosphate + Hypoxanthine | cytosol | 2.4.2.1, 2.4.2.4 | Aeromonas_veronii_TH0426__.RAST.CDS.3453 or Aeromonas_veronii_TH0426__.RAST.CDS.4137 | -
Purine-Nucleoside Phosphorylase (Deoxyadenosine) | 2-deoxyadenosine + phosphate ⇌ 2-Deoxy-D-ribose 1-phosphate + Adenine | cytosol | 2.4.2.1 | Aeromonas_veronii_TH0426__.RAST.CDS.4137 or Aeromonas_veronii_TH0426__.RAST.CDS.3453 | -
Purine-Nucleoside Phosphorylase (Deoxyguanosine) | Deoxyguanosine + phosphate ⇌ 2-Deoxy-D-ribose 1-phosphate + Guanine | cytosol | 2.4.2.1, 2.4.2.4 | Aeromonas_veronii_TH0426__.RAST.CDS.3453 or Aeromonas_veronii_TH0426__.RAST.CDS.4137 | -
Guanine Deaminase | Guanine + H2O + H+ → Ammonium + Xanthine | cytosol | 3.5.4.3 | Aeromonas_veronii_TH0426__.RAST.CDS.1798 | -
xanthine phosphoribosyltransferase | 5-Phospho-alpha-D-ribose 1-diphosphate + Xanthine → Diphosphate + Xanthosine 5-phosphate | cytosol | 2.4.2.22, 2.4.2.8 | Aeromonas_veronii_TH0426__.RAST.CDS.968 or Aeromonas_veronii_TH0426__.RAST.CDS.3974 | -
Xanthine:NAD+ Oxidoreductase | H2O + NAD+ + Xanthine → H+ + NADH + Urate | cytosol | 1.17.1.4 | Aeromonas_veronii_TH0426__.RAST.CDS.1802 and Aeromonas_veronii_TH0426__.RAST.CDS.1800 and Aeromonas_veronii_TH0426__.RAST.CDS.1801 | -
Purine-Nucleoside Phosphorylase (Guanosine) | Guanosine + phosphate ⇌ Guanine + alpha-D-Ribose 1-phosphate | cytosol | 2.4.2.1, 2.4.2.15 | Aeromonas_veronii_TH0426__.RAST.CDS.3453 or Aeromonas_veronii_TH0426__.RAST.CDS.4137 | -
adenosine hydrolase | Adenosine + H2O → Adenine + D-ribose | cytosol | 3.2.2.8 | Aeromonas_veronii_TH0426__.RAST.CDS.3361 or Aeromonas_veronii_TH0426__.RAST.CDS.2645 | -
5-Nucleotidase (IMP) | H2O + IMP → Inosine + phosphate | cytosol | 3.1.3.5, 3.1.3.99 | Aeromonas_veronii_TH0426__.RAST.CDS.1710 or Aeromonas_veronii_TH0426__.RAST.CDS.1649 or Aeromonas_veronii_TH0426__.RAST.CDS.1346 or Aeromonas_veronii_TH0426__.RAST.CDS.1147 | -